Organism: Halobellus clavatus. Proteins placed by automatic annotation (unreviewed entries).

Other members. Genes: SAMN04487946_104162 (A0A1H3FVH0)

Pathway: L-cysteine biosynthesis (amino-acid biosynthesis) in Halobellus clavatus.
